Pyridoxal 5'-phosphate salvage in Streptomyces gilvosporeus

Class: Cofactor metabolism. Proteins placed by automatic annotation (unreviewed entries).

Sub-pathway: pyridoxal 5'-phosphate from pyridoxine 5'-phosphate
Step 1 of 1: pyridoxal 5'-phosphate synthase (EC 1.4.3.5). Genes: pdxH (B1H19_24850, A0A1V0U3N8)
  pyridoxine 5'-phosphate + O2 = pyridoxal 5'-phosphate + H2O2 [RHEA:15149]
  pyridoxamine 5'-phosphate + O2 + H2O = pyridoxal 5'-phosphate + H2O2 + NH4(+) [RHEA:15817]
